Cysteine biosynthesis in Ferrovum myxofaciens

Genome GCF_013181415.1 (Betaproteobacteria); 6 of 8 orthologous groups present.

- CysN, Sulfate adenylyltransferase large subunit (COG2895; EC 2.7.7.4): HO274_RS03620 (WP_062188189.1, 421 aa), HO274_RS10635 (WP_273119491.1, 632 aa)
  sulfate + ATP + H(+) = adenosine 5'-phosphosulfate + diphosphate
- CysC, Adenylylsulfate kinase (COG0529; EC 2.7.1.25): HO274_RS10635 (WP_273119491.1, 632 aa)
  adenosine 5'-phosphosulfate + ATP = 3'-phosphoadenylyl sulfate + ADP + H(+)
- CysH, Phosphoadenylyl sulfate (PAPS) reductase (COG0175; EC 1.8.4.8): HO274_RS03625 (WP_035416915.1, 318 aa), HO274_RS03630 (WP_273121574.1, 231 aa), HO274_RS10640 (WP_273119494.1, 457 aa)
  [thioredoxin]-disulfide + sulfite + adenosine 3',5'-bisphosphate + 2 H(+) = [thioredoxin]-dithiol + 3'-phosphoadenylyl sulfate
- CysI, Sulfite reductase beta subunit (hemoprotein) (COG0155; EC 1.8.1.2): HO274_RS03640 (WP_031595192.1, 558 aa)
  hydrogen sulfide + 3 NADP(+) + 3 H2O = sulfite + 3 NADPH + 4 H(+)
- CysE, Serine acetyltransferase (COG1045; EC 2.3.1.30): HO274_RS10165 (WP_062188207.1, 227 aa)
  L-serine + acetyl-CoA = O-acetyl-L-serine + CoA
- CysK, Cysteine synthase (COG0031; EC 2.5.1.47): HO274_RS01975 (WP_031596178.1, 296 aa)
  O-acetyl-L-serine + hydrogen sulfide = L-cysteine + acetate
Not found in this genome: MET3 (COG2046), CysJ (COG0369)
